L-valine biosynthesis in Woeseia oceani

Class: Amino-acid biosynthesis. Proteins placed by automatic annotation (unreviewed entries).

Sub-pathway: L-valine from pyruvate
Step 1 of 4: acetolactate synthase (EC 2.2.1.6). Genes: BA177_12010 (A0A193LH87), BA177_12020 (A0A193LH88)
  2 pyruvate + H(+) = (2S)-2-acetolactate + CO2 [RHEA:25249]
Step 2 of 4: ketol-acid reductoisomerase (NADP(+)) (EC 1.1.1.86); ketol-acid reductoisomerase [NAD(P)(+)] (EC 1.1.1.383). Genes: ilvC (BA177_09640, A0A193LGD6)
  (2R)-2,3-dihydroxy-3-methylbutanoate + NADP(+) = (2S)-2-acetolactate + NADPH + H(+) [RHEA:22068]
  (2R,3R)-2,3-dihydroxy-3-methylpentanoate + NADP(+) = (S)-2-ethyl-2-hydroxy-3-oxobutanoate + NADPH + H(+) [RHEA:13493]
Step 3 of 4: dihydroxy-acid dehydratase (EC 4.2.1.9). Genes: ilvD (BA177_09730, A0A193LGF2), ilvD (BA177_04150, A0A193LKQ4)
  (2R)-2,3-dihydroxy-3-methylbutanoate = 3-methyl-2-oxobutanoate + H2O [RHEA:24809]
  (2R,3R)-2,3-dihydroxy-3-methylpentanoate = (S)-3-methyl-2-oxopentanoate + H2O [RHEA:27694]
Step 4 of 4: branched-chain-amino-acid transaminase (EC 2.6.1.42). Genes: ilvE (BA177_09650, A0A193LG43)
  L-isoleucine + 2-oxoglutarate = (S)-3-methyl-2-oxopentanoate + L-glutamate [RHEA:24801]
  L-valine + 2-oxoglutarate = 3-methyl-2-oxobutanoate + L-glutamate [RHEA:24813]
  L-leucine + 2-oxoglutarate = 4-methyl-2-oxopentanoate + L-glutamate [RHEA:18321]
